A KEGG organism pathway
Organism: Bifidobacterium adolescentis ATCC 15703 (Prokaryotes > Bacteria > Actinomycetota > Bifidobacterium)
Genes are placed on KEGG's reference pathway by orthology. The organism may not use every step.

## Genes
* mfd (BAD_0644): transcription-repair coupling factor [K03723; EC 5.6.2.4]
* BAD_0740: excinuclease subunit A [K03701]
* uvrA (BAD_0840): excinuclease ABC subunit A [K03701]
* uvrB (BAD_0676): UvrABC system protein B [K03702]
* uvrC (BAD_0839): excinuclease ABC subunit C [K03703]
* uvrD1 (BAD_0693): ATP-dependent DNA helicase PcrA [K03657; EC 5.6.2.4]
* BAD_1163: probable DNA helicase II [K03657; EC 5.6.2.4]
* BAD_1305: widely conserved ATP-dependent DNA helicase [K03657; EC 5.6.2.4]
* ligA (BAD_0952): LigA [K01972; EC 6.5.1.2]

The pathway described above: Nucleotide excision repair - Bifidobacterium adolescentis ATCC 15703
KEGG pathway bad03420
Class: Genetic Information Processing > Replication and repair
